Organism: Mus musculus (translated from human by orthology)
Modification: phosphorylation
Evidence: text mining, prediction, high-throughput screens or automatic expansion of pathway diagrams; not curated as such by hand; the effect may be indirect

Proteins and sites reported downstream:
- Dnm1l: Ser643 [REACH; PMID 28743390, 29891783]

Upstream protein: Mfn2
Protein name: Mitofusin-2